Carbon fixation pathways in prokaryotes - Gilliamella apicola
KEGG pathway gap00720
Organism: Gilliamella apicola (Prokaryotes > Bacteria > other Gammaproteobacteria > Gilliamella)
The steps and any description are KEGG's general ones. This genome's genes are matched to them by orthology.
Class: Metabolism > Energy metabolism

Carbon fixation is an important pathway for autotrophs living in various environments. Plants and cyanobacteria fix CO2 as organic compounds using solar energy mainly by the reductive pentose phosphate cycle (also called Calvin cycle, Calvin-Benson cycle, or Calvin-Benson-Bassham cycle). There are, at least, five additional carbon fixation pathways known to exist in autotrophic bacteria and archaea, which differ in reducing compounds, energy source, and oxygen sensitivity of enzymes. (i) The reductive citric acid cycle (Arnon-Buchanan cycle) is found in microaerophiles and anaerobes, such as green sulfur bacteria. In one complete turn of this cycle, four molecules of CO2 are fixed by the enzymes that are sensitive to oxygen, resulting in the production of one molecule of oxaloacetate, which is itself an intermediate of the cycle. (ii) The reductive acetyl-CoA pathway (Wood-Ljungdahl pathway) is found in strictly anaerobic bacteria and archaea (Proteobacteria, Planctomycetes, Spirochaetes, and Euryarchaeota), some of which are methane-forming. A bifunctional enzyme, carbon monoxide dehydrogenase/acetyl-CoA synthase, catalyzes the reactions from CO2 to CO and from CO2 to a methyl group, and then to generate acetyl-CoA. (iii) The 3-hydroxypropionate bicycle is found in some green non-sulphur bacteria of the family Chloroflexaceae. In one complete turn of this bicycle, three molecules of bicarbonate are converted into one molecule of pyruvate. In addition, this bicycle provides the secondary benefit of useful intermediates for biosynthesis: acetyl-CoA, glyoxylate, and succinyl-CoA. (iv) The hydroxypropionate-hydroxybutyrate cycle is found in aerobic Crenarchaeota, Acidianus, Metallosphaera, and Sulfolobales. Some of the intermediates and the carboxylation reactions are the same as in the 3-hydroxypropionate bicycle. One complete turn of this cycle generates two molecules of acetyl-CoA, one of which is reutilized in the the cycle and the other is removed for cell material biosynthesis. (v) The dicarboxylate-hydroxybutyrate cycle was named after its intermediates: succinate (a kind of dicarboxylate) and hydroxybutyrate. This cycle has been found only in Ignicoccus hospitals, a strictly anaerobic hyperthermophilic archaea. Recent genome study suggests that this cycle may exist in Desulfurococcales (to which Ignicoccus belongs) and Thermoproteales (a taxon close to the origin of archaea). The first half of the cycle, from acetyl-CoA to succinate-CoA, corresponds to the reductive citric acid cycle and the latter half of the cycle, from succinate-CoA to two molecules of acetyl-CoA, corresponds to the hydroxypropionate-hydroxybutyrate cycle.

## Reactions
  Acetyl-CoA => Pyruvate. 2 Reduced ferredoxin + Acetyl-CoA + CO2 + 2 H+ <=> 2 Oxidized ferredoxin + Pyruvate + CoA (R01196, EC 1.2.7.1). Catalysed by pyruvate-ferredoxin/flavodoxin oxidoreductase: GAPWK_1810.
  Acetyl-CoA => Pyruvate. Pyruvate + CoA + Oxidized flavodoxin <=> Acetyl-CoA + CO2 + Reduced flavodoxin (R10866, EC 1.2.8.1). Catalysed by pyruvate-ferredoxin/flavodoxin oxidoreductase: GAPWK_1810.
  Phosphoenolpyruvate => Oxaloacetate. Orthophosphate + Oxaloacetate <=> H2O + Phosphoenolpyruvate + CO2 (R00345, EC 4.1.1.31). Catalysed by phosphoenolpyruvate carboxylase: GAPWK_2387.

## Other genes on the map
  GAPWK_2363: Fumarate reductase subunit

## Modules complete in this genome
  Phosphate acetyltransferase-acetate kinase pathway, acetyl-CoA => acetate (M00579)
